Alginate biosynthesis in Engelhardtia mirabilis

Class: Glycan biosynthesis. Proteins placed by automatic annotation (unreviewed entries).

Other members. Genes: Pla133_24740 (A0A518BK91), Pla133_35400 (A0A518BNC7), Pla133_45520 (A0A518BR38)
